Target: Zfp212
Organism: Mus musculus (translated from human by orthology)
Evidence: text mining, prediction, high-throughput screens or automatic expansion of pathway diagrams; not curated as such by hand
Identifier: G3X8R7

Text-mined or predicted regulation:
Transcription factors without a cited paper, each regulates transcription of Zfp212: Ctcf [ENCODE-proximal, PAZAR, DoRothEA confidence D]; E2f4, Egr1, Esr1, Ets1, Foxa1, Foxp1, Gata3, Tfap2c [PAZAR, DoRothEA confidence D]